Gut microbiome atlas model msp_1367: Alanine, aspartate and glutamate metabolism
Organism: unclassified Anaeroplasmataceae (metagenomic species pangenome msp_1367)
8 reactions.
The model file names no subsystems; reactions are grouped by the subsystem or pathway that their identifiers have in BiGG, VMH, KEGG or MetaCyc, so a group may be only a fragment of its pathway.

reaction | equation | compartment | EC | gene rule | PMID
rxn00085: L-Glutamate:NADP+ oxidoreductase (transaminating) | NADPH + 2-Oxoglutarate + L-Glutamine + H+ → NADP + 2 L-Glutamate | cytosol | 1.4.1.13 | - | -
rxn00260: L-Aspartate:2-oxoglutarate aminotransferase | 2-Oxoglutarate + L-Aspartate ⇌ L-Glutamate + Oxaloacetate | cytosol | 2.6.1.1 | - | -
rxn00113: Carbon-dioxide:ammonia ligase | H2O + 2 ATP + CO2 + NH3 → 2 ADP + Phosphate + 2 H+ + Carbamoylphosphate | cytosol | 6.3.4.16 | - | -
rxn00184: L-Glutamate:NADP+ oxidoreductase (deaminating) | NADPH + NH3 + 2-Oxoglutarate + H+ → H2O + NADP + L-Glutamate | cytosol | 1.4.1.3, 1.4.1.4 | - | -
rxn00189: L-Glutamine amidohydrolase | H2O + L-Glutamine → NH3 + L-Glutamate | cytosol | 3.5.1.2, 3.5.1.38, 6.3.5.5 | - | -
rxn00340: L-Aspartate:ammonia ligase (AMP-forming) | ATP + NH3 + L-Aspartate → PPi + AMP + L-Asparagine | cytosol | 6.3.1.1 | - | -
rxn00342: L-Asparagine amidohydrolase | H2O + L-Asparagine → NH3 + L-Aspartate | cytosol | 3.5.1.1, 3.5.1.38 | - | -
rxn00347: L-Aspartate ammonia-lyase | L-Aspartate → NH3 + Fumarate | cytosol | 3.5.1.38, 4.3.1.1 | - | -